Cell cycle organisation > mitosis and meiosis > chromosome segregation > kinetochore proteins > NDC80 outer kinetochore complex > component NDC80
Olea europaea, MapMan bin assignment (PLAZA 5.0)

Identifier: 13.3.2.3.2.1
Parent bin: Cell cycle organisation > mitosis and meiosis > chromosome segregation > kinetochore proteins > NDC80 outer kinetochore complex

Genes assigned to this bin (2):
- Oeu000197.1
- Oeu026056.1
